# RNA processing > pre-mRNA splicing > U2-type-intron-specific major spliceosome > U1 small nuclear ribonucleoprotein particle (snRNP) > accessory protein activities

Organism: Phyllostachys edulis
Source: MapMan bin assignment (PLAZA 5.0)

RNA processing > pre-mRNA splicing > U2-type-intron-specific major spliceosome > U1 small nuclear ribonucleoprotein particle (snRNP) > accessory protein activities > pre-mRNA splicing factor (RBM25) (2):
- PH02Gene22467
- PH02Gene24344

RNA processing > pre-mRNA splicing > U2-type-intron-specific major spliceosome > U1 small nuclear ribonucleoprotein particle (snRNP) > accessory protein activities > pre-mRNA-processing protein (LUC7) (6):
- PH02Gene14040
- PH02Gene08350
- PH02Gene34894
- PH02Gene43905
- PH02Gene19746
- PH02Gene08852

RNA processing > pre-mRNA splicing > U2-type-intron-specific major spliceosome > U1 small nuclear ribonucleoprotein particle (snRNP) > accessory protein activities > pre-mRNA-processing protein (PRP39) (3):
PH02Gene19790 PH02Gene29071 PH02Gene30367

RNA processing > pre-mRNA splicing > U2-type-intron-specific major spliceosome > U1 small nuclear ribonucleoprotein particle (snRNP) > accessory protein activities > pre-mRNA-processing protein (PRP40A/B) (2):
- PH02Gene29791
- PH02Gene09066

RNA processing > pre-mRNA splicing > U2-type-intron-specific major spliceosome > U1 small nuclear ribonucleoprotein particle (snRNP) > accessory protein activities > pre-mRNA-processing protein (PRP40C) (2):
PH02Gene11616, PH02Gene30445

Identifier: 16.2.1.1.5
Parent bin: RNA processing > pre-mRNA splicing > U2-type-intron-specific major spliceosome > U1 small nuclear ribonucleoprotein particle (snRNP)
Child terms with annotated genes: RNA processing > pre-mRNA splicing > U2-type-intron-specific major spliceosome > U1 small nuclear ribonucleoprotein particle (snRNP) > accessory protein activities > pre-mRNA splicing factor (RBM25) (2); RNA processing > pre-mRNA splicing > U2-type-intron-specific major spliceosome > U1 small nuclear ribonucleoprotein particle (snRNP) > accessory protein activities > pre-mRNA-processing protein (LUC7) (6); RNA processing > pre-mRNA splicing > U2-type-intron-specific major spliceosome > U1 small nuclear ribonucleoprotein particle (snRNP) > accessory protein activities > pre-mRNA-processing protein (PRP39) (3); RNA processing > pre-mRNA splicing > U2-type-intron-specific major spliceosome > U1 small nuclear ribonucleoprotein particle (snRNP) > accessory protein activities > pre-mRNA-processing protein (PRP40A/B) (2); RNA processing > pre-mRNA splicing > U2-type-intron-specific major spliceosome > U1 small nuclear ribonucleoprotein particle (snRNP) > accessory protein activities > pre-mRNA-processing protein (PRP40C) (2)
